ecYeastGEM (ecModels, model): Reactions with no subsystem (part 21 of 23)
Organism: Saccharomyces cerevisiae S288C
4361 reactions and 1138 genes.

3932. 1-phosphatidyl-1D-myo-inositol (1-18:1, 2-18:1) transport, ER membrane-Golgi membrane (r_3812)
   1-phosphatidyl-1D-myo-inositol (1-18:1, 2-18:1) [endoplasmic reticulum membrane] => 1-phosphatidyl-1D-myo-inositol (1-18:1, 2-18:1) [Golgi membrane]

3933. 1-phosphatidyl-1D-myo-inositol (1-18:1, 2-18:1) transport, ER membrane-Golgi membrane (reversible) (r_3812_REV)
   1-phosphatidyl-1D-myo-inositol (1-18:1, 2-18:1) [Golgi membrane] => 1-phosphatidyl-1D-myo-inositol (1-18:1, 2-18:1) [endoplasmic reticulum membrane]

3934. 1-phosphatidyl-1D-myo-inositol (1-18:1, 2-18:1) transport, ER membrane-vacuolar membrane (r_3844)
   1-phosphatidyl-1D-myo-inositol (1-18:1, 2-18:1) [endoplasmic reticulum membrane] => 1-phosphatidyl-1D-myo-inositol (1-18:1, 2-18:1) [vacuolar membrane]

3935. 1-phosphatidyl-1D-myo-inositol (1-18:1, 2-18:1) transport, ER membrane-vacuolar membrane (reversible) (r_3844_REV)
   1-phosphatidyl-1D-myo-inositol (1-18:1, 2-18:1) [vacuolar membrane] => 1-phosphatidyl-1D-myo-inositol (1-18:1, 2-18:1) [endoplasmic reticulum membrane]

3936. 1-phosphatidyl-1D-myo-inositol (1-18:1, 2-18:1) transport, ER membrane-cell envelope (r_3876)
   1-phosphatidyl-1D-myo-inositol (1-18:1, 2-18:1) [endoplasmic reticulum membrane] => 1-phosphatidyl-1D-myo-inositol (1-18:1, 2-18:1) [cell envelope]

3937. 1-phosphatidyl-1D-myo-inositol (1-18:1, 2-18:1) transport, ER membrane-cell envelope (reversible) (r_3876_REV)
   1-phosphatidyl-1D-myo-inositol (1-18:1, 2-18:1) [cell envelope] => 1-phosphatidyl-1D-myo-inositol (1-18:1, 2-18:1) [endoplasmic reticulum membrane]

3938. 1-phosphatidyl-1D-myo-inositol (1-18:1, 2-18:1) transport, ER membrane-nucleus (r_3936)
   1-phosphatidyl-1D-myo-inositol (1-18:1, 2-18:1) [endoplasmic reticulum membrane] => 1-phosphatidyl-1D-myo-inositol (1-18:1, 2-18:1) [nucleus]

3939. 1-phosphatidyl-1D-myo-inositol (1-18:1, 2-18:1) transport, ER membrane-nucleus (reversible) (r_3936_REV)
   1-phosphatidyl-1D-myo-inositol (1-18:1, 2-18:1) [nucleus] => 1-phosphatidyl-1D-myo-inositol (1-18:1, 2-18:1) [endoplasmic reticulum membrane]

3940. 1-phosphatidyl-1D-myo-inositol (1-18:1, 2-18:1) transport, cytoplasm-ER membrane (reversible) (r_3569_REV)
   1-phosphatidyl-1D-myo-inositol (1-18:1, 2-18:1) [endoplasmic reticulum membrane] => 1-phosphatidyl-1D-myo-inositol (1-18:1, 2-18:1) [cytoplasm]

3941. 1-phosphatidyl-1D-myo-inositol 4,5-bisphosphate (1-16:0, 2-16:1) transport, cell envelope-cytoplasm (r_3616)
   1-phosphatidyl-1D-myo-inositol 4,5-bisphosphate (1-16:0, 2-16:1) [cell envelope] => 1-phosphatidyl-1D-myo-inositol 4,5-bisphosphate (1-16:0, 2-16:1) [cytoplasm]

3942. 1-phosphatidyl-1D-myo-inositol 4,5-bisphosphate (1-16:0, 2-16:1) transport, cell envelope-cytoplasm (reversible) (r_3616_REV)
   1-phosphatidyl-1D-myo-inositol 4,5-bisphosphate (1-16:0, 2-16:1) [cytoplasm] => 1-phosphatidyl-1D-myo-inositol 4,5-bisphosphate (1-16:0, 2-16:1) [cell envelope]

3943. 1-phosphatidyl-1D-myo-inositol 4,5-bisphosphate (1-16:0, 2-16:1) transport, cell envelope-ER membrane (r_3919)
   1-phosphatidyl-1D-myo-inositol 4,5-bisphosphate (1-16:0, 2-16:1) [cell envelope] => 1-phosphatidyl-1D-myo-inositol 4,5-bisphosphate (1-16:0, 2-16:1) [endoplasmic reticulum membrane]

3944. 1-phosphatidyl-1D-myo-inositol 4,5-bisphosphate (1-16:0, 2-16:1) transport, cell envelope-ER membrane (reversible) (r_3919_REV)
   1-phosphatidyl-1D-myo-inositol 4,5-bisphosphate (1-16:0, 2-16:1) [endoplasmic reticulum membrane] => 1-phosphatidyl-1D-myo-inositol 4,5-bisphosphate (1-16:0, 2-16:1) [cell envelope]

3945. 1-phosphatidyl-1D-myo-inositol 4,5-bisphosphate (1-16:0, 2-16:1) transport, nucleus-cytoplasm (reversible) (r_3632_REV)
   1-phosphatidyl-1D-myo-inositol 4,5-bisphosphate (1-16:0, 2-16:1) [cytoplasm] => 1-phosphatidyl-1D-myo-inositol 4,5-bisphosphate (1-16:0, 2-16:1) [nucleus]

3946. 1-phosphatidyl-1D-myo-inositol 4,5-bisphosphate (1-16:0, 2-16:1) transport, nucleus-cytoplasm (r_3632)
   1-phosphatidyl-1D-myo-inositol 4,5-bisphosphate (1-16:0, 2-16:1) [nucleus] => 1-phosphatidyl-1D-myo-inositol 4,5-bisphosphate (1-16:0, 2-16:1) [cytoplasm]

3947. 1-phosphatidyl-1D-myo-inositol 4,5-bisphosphate (1-16:1, 2-16:1) transport, cell envelope-cytoplasm (r_3617)
   1-phosphatidyl-1D-myo-inositol 4,5-bisphosphate (1-16:1, 2-16:1) [cell envelope] => 1-phosphatidyl-1D-myo-inositol 4,5-bisphosphate (1-16:1, 2-16:1) [cytoplasm]

3948. 1-phosphatidyl-1D-myo-inositol 4,5-bisphosphate (1-16:1, 2-16:1) transport, cell envelope-cytoplasm (reversible) (r_3617_REV)
   1-phosphatidyl-1D-myo-inositol 4,5-bisphosphate (1-16:1, 2-16:1) [cytoplasm] => 1-phosphatidyl-1D-myo-inositol 4,5-bisphosphate (1-16:1, 2-16:1) [cell envelope]

3949. 1-phosphatidyl-1D-myo-inositol 4,5-bisphosphate (1-16:1, 2-16:1) transport, cell envelope-ER membrane (r_3920)
   1-phosphatidyl-1D-myo-inositol 4,5-bisphosphate (1-16:1, 2-16:1) [cell envelope] => 1-phosphatidyl-1D-myo-inositol 4,5-bisphosphate (1-16:1, 2-16:1) [endoplasmic reticulum membrane]

3950. 1-phosphatidyl-1D-myo-inositol 4,5-bisphosphate (1-16:1, 2-16:1) transport, cell envelope-ER membrane (reversible) (r_3920_REV)
   1-phosphatidyl-1D-myo-inositol 4,5-bisphosphate (1-16:1, 2-16:1) [endoplasmic reticulum membrane] => 1-phosphatidyl-1D-myo-inositol 4,5-bisphosphate (1-16:1, 2-16:1) [cell envelope]

3951. 1-phosphatidyl-1D-myo-inositol 4,5-bisphosphate (1-16:1, 2-16:1) transport, nucleus-cytoplasm (reversible) (r_3633_REV)
   1-phosphatidyl-1D-myo-inositol 4,5-bisphosphate (1-16:1, 2-16:1) [cytoplasm] => 1-phosphatidyl-1D-myo-inositol 4,5-bisphosphate (1-16:1, 2-16:1) [nucleus]

3952. 1-phosphatidyl-1D-myo-inositol 4,5-bisphosphate (1-16:1, 2-16:1) transport, nucleus-cytoplasm (r_3633)
   1-phosphatidyl-1D-myo-inositol 4,5-bisphosphate (1-16:1, 2-16:1) [nucleus] => 1-phosphatidyl-1D-myo-inositol 4,5-bisphosphate (1-16:1, 2-16:1) [cytoplasm]

3953. 1-phosphatidyl-1D-myo-inositol 4,5-bisphosphate (1-18:0, 2-16:1) transport, cell envelope-cytoplasm (r_3618)
   1-phosphatidyl-1D-myo-inositol 4,5-bisphosphate (1-18:0, 2-16:1) [cell envelope] => 1-phosphatidyl-1D-myo-inositol 4,5-bisphosphate (1-18:0, 2-16:1) [cytoplasm]

3954. 1-phosphatidyl-1D-myo-inositol 4,5-bisphosphate (1-18:0, 2-16:1) transport, cell envelope-cytoplasm (reversible) (r_3618_REV)
   1-phosphatidyl-1D-myo-inositol 4,5-bisphosphate (1-18:0, 2-16:1) [cytoplasm] => 1-phosphatidyl-1D-myo-inositol 4,5-bisphosphate (1-18:0, 2-16:1) [cell envelope]

3955. 1-phosphatidyl-1D-myo-inositol 4,5-bisphosphate (1-18:0, 2-16:1) transport, cell envelope-ER membrane (r_3921)
   1-phosphatidyl-1D-myo-inositol 4,5-bisphosphate (1-18:0, 2-16:1) [cell envelope] => 1-phosphatidyl-1D-myo-inositol 4,5-bisphosphate (1-18:0, 2-16:1) [endoplasmic reticulum membrane]

3956. 1-phosphatidyl-1D-myo-inositol 4,5-bisphosphate (1-18:0, 2-16:1) transport, cell envelope-ER membrane (reversible) (r_3921_REV)
   1-phosphatidyl-1D-myo-inositol 4,5-bisphosphate (1-18:0, 2-16:1) [endoplasmic reticulum membrane] => 1-phosphatidyl-1D-myo-inositol 4,5-bisphosphate (1-18:0, 2-16:1) [cell envelope]

3957. 1-phosphatidyl-1D-myo-inositol 4,5-bisphosphate (1-18:0, 2-16:1) transport, nucleus-cytoplasm (reversible) (r_3634_REV)
   1-phosphatidyl-1D-myo-inositol 4,5-bisphosphate (1-18:0, 2-16:1) [cytoplasm] => 1-phosphatidyl-1D-myo-inositol 4,5-bisphosphate (1-18:0, 2-16:1) [nucleus]

3958. 1-phosphatidyl-1D-myo-inositol 4,5-bisphosphate (1-18:0, 2-16:1) transport, nucleus-cytoplasm (r_3634)
   1-phosphatidyl-1D-myo-inositol 4,5-bisphosphate (1-18:0, 2-16:1) [nucleus] => 1-phosphatidyl-1D-myo-inositol 4,5-bisphosphate (1-18:0, 2-16:1) [cytoplasm]

3959. 1-phosphatidyl-1D-myo-inositol 4,5-bisphosphate (1-18:1, 2-16:1) transport, cell envelope-cytoplasm (r_3619)
   1-phosphatidyl-1D-myo-inositol 4,5-bisphosphate (1-18:1, 2-16:1) [cell envelope] => 1-phosphatidyl-1D-myo-inositol 4,5-bisphosphate (1-18:1, 2-16:1) [cytoplasm]

3960. 1-phosphatidyl-1D-myo-inositol 4,5-bisphosphate (1-18:1, 2-16:1) transport, cell envelope-cytoplasm (reversible) (r_3619_REV)
   1-phosphatidyl-1D-myo-inositol 4,5-bisphosphate (1-18:1, 2-16:1) [cytoplasm] => 1-phosphatidyl-1D-myo-inositol 4,5-bisphosphate (1-18:1, 2-16:1) [cell envelope]

3961. 1-phosphatidyl-1D-myo-inositol 4,5-bisphosphate (1-18:1, 2-16:1) transport, cell envelope-ER membrane (r_3922)
   1-phosphatidyl-1D-myo-inositol 4,5-bisphosphate (1-18:1, 2-16:1) [cell envelope] => 1-phosphatidyl-1D-myo-inositol 4,5-bisphosphate (1-18:1, 2-16:1) [endoplasmic reticulum membrane]

3962. 1-phosphatidyl-1D-myo-inositol 4,5-bisphosphate (1-18:1, 2-16:1) transport, cell envelope-ER membrane (reversible) (r_3922_REV)
   1-phosphatidyl-1D-myo-inositol 4,5-bisphosphate (1-18:1, 2-16:1) [endoplasmic reticulum membrane] => 1-phosphatidyl-1D-myo-inositol 4,5-bisphosphate (1-18:1, 2-16:1) [cell envelope]

3963. 1-phosphatidyl-1D-myo-inositol 4,5-bisphosphate (1-18:1, 2-16:1) transport, nucleus-cytoplasm (reversible) (r_3635_REV)
   1-phosphatidyl-1D-myo-inositol 4,5-bisphosphate (1-18:1, 2-16:1) [cytoplasm] => 1-phosphatidyl-1D-myo-inositol 4,5-bisphosphate (1-18:1, 2-16:1) [nucleus]

3964. 1-phosphatidyl-1D-myo-inositol 4,5-bisphosphate (1-18:1, 2-16:1) transport, nucleus-cytoplasm (r_3635)
   1-phosphatidyl-1D-myo-inositol 4,5-bisphosphate (1-18:1, 2-16:1) [nucleus] => 1-phosphatidyl-1D-myo-inositol 4,5-bisphosphate (1-18:1, 2-16:1) [cytoplasm]

3965. 1-phosphatidyl-1D-myo-inositol 4,5-bisphosphate (1-16:0, 2-18:1) transport, cell envelope-cytoplasm (r_3620)
   1-phosphatidyl-1D-myo-inositol 4,5-bisphosphate (1-16:0, 2-18:1) [cell envelope] => 1-phosphatidyl-1D-myo-inositol 4,5-bisphosphate (1-16:0, 2-18:1) [cytoplasm]

3966. 1-phosphatidyl-1D-myo-inositol 4,5-bisphosphate (1-16:0, 2-18:1) transport, cell envelope-cytoplasm (reversible) (r_3620_REV)
   1-phosphatidyl-1D-myo-inositol 4,5-bisphosphate (1-16:0, 2-18:1) [cytoplasm] => 1-phosphatidyl-1D-myo-inositol 4,5-bisphosphate (1-16:0, 2-18:1) [cell envelope]

3967. 1-phosphatidyl-1D-myo-inositol 4,5-bisphosphate (1-16:0, 2-18:1) transport, cell envelope-ER membrane (r_3923)
   1-phosphatidyl-1D-myo-inositol 4,5-bisphosphate (1-16:0, 2-18:1) [cell envelope] => 1-phosphatidyl-1D-myo-inositol 4,5-bisphosphate (1-16:0, 2-18:1) [endoplasmic reticulum membrane]

3968. 1-phosphatidyl-1D-myo-inositol 4,5-bisphosphate (1-16:0, 2-18:1) transport, cell envelope-ER membrane (reversible) (r_3923_REV)
   1-phosphatidyl-1D-myo-inositol 4,5-bisphosphate (1-16:0, 2-18:1) [endoplasmic reticulum membrane] => 1-phosphatidyl-1D-myo-inositol 4,5-bisphosphate (1-16:0, 2-18:1) [cell envelope]

3969. 1-phosphatidyl-1D-myo-inositol 4,5-bisphosphate (1-16:0, 2-18:1) transport, nucleus-cytoplasm (reversible) (r_3636_REV)
   1-phosphatidyl-1D-myo-inositol 4,5-bisphosphate (1-16:0, 2-18:1) [cytoplasm] => 1-phosphatidyl-1D-myo-inositol 4,5-bisphosphate (1-16:0, 2-18:1) [nucleus]

3970. 1-phosphatidyl-1D-myo-inositol 4,5-bisphosphate (1-16:0, 2-18:1) transport, nucleus-cytoplasm (r_3636)
   1-phosphatidyl-1D-myo-inositol 4,5-bisphosphate (1-16:0, 2-18:1) [nucleus] => 1-phosphatidyl-1D-myo-inositol 4,5-bisphosphate (1-16:0, 2-18:1) [cytoplasm]

3971. 1-phosphatidyl-1D-myo-inositol 4,5-bisphosphate (1-16:1, 2-18:1) transport, cell envelope-cytoplasm (r_3621)
   1-phosphatidyl-1D-myo-inositol 4,5-bisphosphate (1-16:1, 2-18:1) [cell envelope] => 1-phosphatidyl-1D-myo-inositol 4,5-bisphosphate (1-16:1, 2-18:1) [cytoplasm]

3972. 1-phosphatidyl-1D-myo-inositol 4,5-bisphosphate (1-16:1, 2-18:1) transport, cell envelope-cytoplasm (reversible) (r_3621_REV)
   1-phosphatidyl-1D-myo-inositol 4,5-bisphosphate (1-16:1, 2-18:1) [cytoplasm] => 1-phosphatidyl-1D-myo-inositol 4,5-bisphosphate (1-16:1, 2-18:1) [cell envelope]

3973. 1-phosphatidyl-1D-myo-inositol 4,5-bisphosphate (1-16:1, 2-18:1) transport, cell envelope-ER membrane (r_3924)
   1-phosphatidyl-1D-myo-inositol 4,5-bisphosphate (1-16:1, 2-18:1) [cell envelope] => 1-phosphatidyl-1D-myo-inositol 4,5-bisphosphate (1-16:1, 2-18:1) [endoplasmic reticulum membrane]

3974. 1-phosphatidyl-1D-myo-inositol 4,5-bisphosphate (1-16:1, 2-18:1) transport, cell envelope-ER membrane (reversible) (r_3924_REV)
   1-phosphatidyl-1D-myo-inositol 4,5-bisphosphate (1-16:1, 2-18:1) [endoplasmic reticulum membrane] => 1-phosphatidyl-1D-myo-inositol 4,5-bisphosphate (1-16:1, 2-18:1) [cell envelope]

3975. 1-phosphatidyl-1D-myo-inositol 4,5-bisphosphate (1-16:1, 2-18:1) transport, nucleus-cytoplasm (reversible) (r_3637_REV)
   1-phosphatidyl-1D-myo-inositol 4,5-bisphosphate (1-16:1, 2-18:1) [cytoplasm] => 1-phosphatidyl-1D-myo-inositol 4,5-bisphosphate (1-16:1, 2-18:1) [nucleus]

3976. 1-phosphatidyl-1D-myo-inositol 4,5-bisphosphate (1-16:1, 2-18:1) transport, nucleus-cytoplasm (r_3637)
   1-phosphatidyl-1D-myo-inositol 4,5-bisphosphate (1-16:1, 2-18:1) [nucleus] => 1-phosphatidyl-1D-myo-inositol 4,5-bisphosphate (1-16:1, 2-18:1) [cytoplasm]

3977. 1-phosphatidyl-1D-myo-inositol 4,5-bisphosphate (1-18:0, 2-18:1) transport, cell envelope-cytoplasm (r_3622)
   1-phosphatidyl-1D-myo-inositol 4,5-bisphosphate (1-18:0, 2-18:1) [cell envelope] => 1-phosphatidyl-1D-myo-inositol 4,5-bisphosphate (1-18:0, 2-18:1) [cytoplasm]

3978. 1-phosphatidyl-1D-myo-inositol 4,5-bisphosphate (1-18:0, 2-18:1) transport, cell envelope-cytoplasm (reversible) (r_3622_REV)
   1-phosphatidyl-1D-myo-inositol 4,5-bisphosphate (1-18:0, 2-18:1) [cytoplasm] => 1-phosphatidyl-1D-myo-inositol 4,5-bisphosphate (1-18:0, 2-18:1) [cell envelope]

3979. 1-phosphatidyl-1D-myo-inositol 4,5-bisphosphate (1-18:0, 2-18:1) transport, cell envelope-ER membrane (r_3925)
   1-phosphatidyl-1D-myo-inositol 4,5-bisphosphate (1-18:0, 2-18:1) [cell envelope] => 1-phosphatidyl-1D-myo-inositol 4,5-bisphosphate (1-18:0, 2-18:1) [endoplasmic reticulum membrane]

3980. 1-phosphatidyl-1D-myo-inositol 4,5-bisphosphate (1-18:0, 2-18:1) transport, cell envelope-ER membrane (reversible) (r_3925_REV)
   1-phosphatidyl-1D-myo-inositol 4,5-bisphosphate (1-18:0, 2-18:1) [endoplasmic reticulum membrane] => 1-phosphatidyl-1D-myo-inositol 4,5-bisphosphate (1-18:0, 2-18:1) [cell envelope]

3981. 1-phosphatidyl-1D-myo-inositol 4,5-bisphosphate (1-18:0, 2-18:1) transport, nucleus-cytoplasm (reversible) (r_3638_REV)
   1-phosphatidyl-1D-myo-inositol 4,5-bisphosphate (1-18:0, 2-18:1) [cytoplasm] => 1-phosphatidyl-1D-myo-inositol 4,5-bisphosphate (1-18:0, 2-18:1) [nucleus]

3982. 1-phosphatidyl-1D-myo-inositol 4,5-bisphosphate (1-18:0, 2-18:1) transport, nucleus-cytoplasm (r_3638)
   1-phosphatidyl-1D-myo-inositol 4,5-bisphosphate (1-18:0, 2-18:1) [nucleus] => 1-phosphatidyl-1D-myo-inositol 4,5-bisphosphate (1-18:0, 2-18:1) [cytoplasm]

3983. 1-phosphatidyl-1D-myo-inositol 4,5-bisphosphate (1-18:1, 2-18:1) transport, cell envelope-cytoplasm (r_3623)
   1-phosphatidyl-1D-myo-inositol 4,5-bisphosphate (1-18:1, 2-18:1) [cell envelope] => 1-phosphatidyl-1D-myo-inositol 4,5-bisphosphate (1-18:1, 2-18:1) [cytoplasm]

3984. 1-phosphatidyl-1D-myo-inositol 4,5-bisphosphate (1-18:1, 2-18:1) transport, cell envelope-cytoplasm (reversible) (r_3623_REV)
   1-phosphatidyl-1D-myo-inositol 4,5-bisphosphate (1-18:1, 2-18:1) [cytoplasm] => 1-phosphatidyl-1D-myo-inositol 4,5-bisphosphate (1-18:1, 2-18:1) [cell envelope]

3985. 1-phosphatidyl-1D-myo-inositol 4,5-bisphosphate (1-18:1, 2-18:1) transport, cell envelope-ER membrane (r_3926)
   1-phosphatidyl-1D-myo-inositol 4,5-bisphosphate (1-18:1, 2-18:1) [cell envelope] => 1-phosphatidyl-1D-myo-inositol 4,5-bisphosphate (1-18:1, 2-18:1) [endoplasmic reticulum membrane]

3986. 1-phosphatidyl-1D-myo-inositol 4,5-bisphosphate (1-18:1, 2-18:1) transport, cell envelope-ER membrane (reversible) (r_3926_REV)
   1-phosphatidyl-1D-myo-inositol 4,5-bisphosphate (1-18:1, 2-18:1) [endoplasmic reticulum membrane] => 1-phosphatidyl-1D-myo-inositol 4,5-bisphosphate (1-18:1, 2-18:1) [cell envelope]

3987. 1-phosphatidyl-1D-myo-inositol 4,5-bisphosphate (1-18:1, 2-18:1) transport, nucleus-cytoplasm (reversible) (r_3639_REV)
   1-phosphatidyl-1D-myo-inositol 4,5-bisphosphate (1-18:1, 2-18:1) [cytoplasm] => 1-phosphatidyl-1D-myo-inositol 4,5-bisphosphate (1-18:1, 2-18:1) [nucleus]

3988. 1-phosphatidyl-1D-myo-inositol 4,5-bisphosphate (1-18:1, 2-18:1) transport, nucleus-cytoplasm (r_3639)
   1-phosphatidyl-1D-myo-inositol 4,5-bisphosphate (1-18:1, 2-18:1) [nucleus] => 1-phosphatidyl-1D-myo-inositol 4,5-bisphosphate (1-18:1, 2-18:1) [cytoplasm]

3989. 1-phosphatidyl-1D-myo-inositol 4-phosphate (1-16:0, 2-16:1) transport, cell envelope-cytoplasm (r_3624)
   1-phosphatidyl-1D-myo-inositol 4-phosphate (1-16:0, 2-16:1) [cell envelope] => 1-phosphatidyl-1D-myo-inositol 4-phosphate (1-16:0, 2-16:1) [cytoplasm]

3990. 1-phosphatidyl-1D-myo-inositol 4-phosphate (1-16:0, 2-16:1) transport, cell envelope-cytoplasm (reversible) (r_3624_REV)
   1-phosphatidyl-1D-myo-inositol 4-phosphate (1-16:0, 2-16:1) [cytoplasm] => 1-phosphatidyl-1D-myo-inositol 4-phosphate (1-16:0, 2-16:1) [cell envelope]

3991. 1-phosphatidyl-1D-myo-inositol 4-phosphate (1-16:0, 2-16:1) transport, cell envelope-ER membrane (r_3911)
   1-phosphatidyl-1D-myo-inositol 4-phosphate (1-16:0, 2-16:1) [cell envelope] => 1-phosphatidyl-1D-myo-inositol 4-phosphate (1-16:0, 2-16:1) [endoplasmic reticulum membrane]

3992. 1-phosphatidyl-1D-myo-inositol 4-phosphate (1-16:0, 2-16:1) transport, cell envelope-ER membrane (reversible) (r_3911_REV)
   1-phosphatidyl-1D-myo-inositol 4-phosphate (1-16:0, 2-16:1) [endoplasmic reticulum membrane] => 1-phosphatidyl-1D-myo-inositol 4-phosphate (1-16:0, 2-16:1) [cell envelope]

3993. 1-phosphatidyl-1D-myo-inositol 4-phosphate (1-16:1, 2-16:1) transport, cell envelope-cytoplasm (r_3625)
   1-phosphatidyl-1D-myo-inositol 4-phosphate (1-16:1, 2-16:1) [cell envelope] => 1-phosphatidyl-1D-myo-inositol 4-phosphate (1-16:1, 2-16:1) [cytoplasm]

3994. 1-phosphatidyl-1D-myo-inositol 4-phosphate (1-16:1, 2-16:1) transport, cell envelope-cytoplasm (reversible) (r_3625_REV)
   1-phosphatidyl-1D-myo-inositol 4-phosphate (1-16:1, 2-16:1) [cytoplasm] => 1-phosphatidyl-1D-myo-inositol 4-phosphate (1-16:1, 2-16:1) [cell envelope]

3995. 1-phosphatidyl-1D-myo-inositol 4-phosphate (1-16:1, 2-16:1) transport, cell envelope-ER membrane (r_3912)
   1-phosphatidyl-1D-myo-inositol 4-phosphate (1-16:1, 2-16:1) [cell envelope] => 1-phosphatidyl-1D-myo-inositol 4-phosphate (1-16:1, 2-16:1) [endoplasmic reticulum membrane]

3996. 1-phosphatidyl-1D-myo-inositol 4-phosphate (1-16:1, 2-16:1) transport, cell envelope-ER membrane (reversible) (r_3912_REV)
   1-phosphatidyl-1D-myo-inositol 4-phosphate (1-16:1, 2-16:1) [endoplasmic reticulum membrane] => 1-phosphatidyl-1D-myo-inositol 4-phosphate (1-16:1, 2-16:1) [cell envelope]

3997. 1-phosphatidyl-1D-myo-inositol 4-phosphate (1-18:0, 2-16:1) transport, cell envelope-cytoplasm (r_3626)
   1-phosphatidyl-1D-myo-inositol 4-phosphate (1-18:0, 2-16:1) [cell envelope] => 1-phosphatidyl-1D-myo-inositol 4-phosphate (1-18:0, 2-16:1) [cytoplasm]

3998. 1-phosphatidyl-1D-myo-inositol 4-phosphate (1-18:0, 2-16:1) transport, cell envelope-cytoplasm (reversible) (r_3626_REV)
   1-phosphatidyl-1D-myo-inositol 4-phosphate (1-18:0, 2-16:1) [cytoplasm] => 1-phosphatidyl-1D-myo-inositol 4-phosphate (1-18:0, 2-16:1) [cell envelope]

3999. 1-phosphatidyl-1D-myo-inositol 4-phosphate (1-18:0, 2-16:1) transport, cell envelope-ER membrane (r_3913)
   1-phosphatidyl-1D-myo-inositol 4-phosphate (1-18:0, 2-16:1) [cell envelope] => 1-phosphatidyl-1D-myo-inositol 4-phosphate (1-18:0, 2-16:1) [endoplasmic reticulum membrane]

4000. 1-phosphatidyl-1D-myo-inositol 4-phosphate (1-18:0, 2-16:1) transport, cell envelope-ER membrane (reversible) (r_3913_REV)
   1-phosphatidyl-1D-myo-inositol 4-phosphate (1-18:0, 2-16:1) [endoplasmic reticulum membrane] => 1-phosphatidyl-1D-myo-inositol 4-phosphate (1-18:0, 2-16:1) [cell envelope]

4001. 1-phosphatidyl-1D-myo-inositol 4-phosphate (1-18:1, 2-16:1) transport, cell envelope-cytoplasm (r_3627)
   1-phosphatidyl-1D-myo-inositol 4-phosphate (1-18:1, 2-16:1) [cell envelope] => 1-phosphatidyl-1D-myo-inositol 4-phosphate (1-18:1, 2-16:1) [cytoplasm]

4002. 1-phosphatidyl-1D-myo-inositol 4-phosphate (1-18:1, 2-16:1) transport, cell envelope-cytoplasm (reversible) (r_3627_REV)
   1-phosphatidyl-1D-myo-inositol 4-phosphate (1-18:1, 2-16:1) [cytoplasm] => 1-phosphatidyl-1D-myo-inositol 4-phosphate (1-18:1, 2-16:1) [cell envelope]

4003. 1-phosphatidyl-1D-myo-inositol 4-phosphate (1-18:1, 2-16:1) transport, cell envelope-ER membrane (r_3914)
   1-phosphatidyl-1D-myo-inositol 4-phosphate (1-18:1, 2-16:1) [cell envelope] => 1-phosphatidyl-1D-myo-inositol 4-phosphate (1-18:1, 2-16:1) [endoplasmic reticulum membrane]

4004. 1-phosphatidyl-1D-myo-inositol 4-phosphate (1-18:1, 2-16:1) transport, cell envelope-ER membrane (reversible) (r_3914_REV)
   1-phosphatidyl-1D-myo-inositol 4-phosphate (1-18:1, 2-16:1) [endoplasmic reticulum membrane] => 1-phosphatidyl-1D-myo-inositol 4-phosphate (1-18:1, 2-16:1) [cell envelope]

4005. 1-phosphatidyl-1D-myo-inositol 4-phosphate (1-16:0, 2-18:1) transport, cell envelope-cytoplasm (r_3628)
   1-phosphatidyl-1D-myo-inositol 4-phosphate (1-16:0, 2-18:1) [cell envelope] => 1-phosphatidyl-1D-myo-inositol 4-phosphate (1-16:0, 2-18:1) [cytoplasm]

4006. 1-phosphatidyl-1D-myo-inositol 4-phosphate (1-16:0, 2-18:1) transport, cell envelope-cytoplasm (reversible) (r_3628_REV)
   1-phosphatidyl-1D-myo-inositol 4-phosphate (1-16:0, 2-18:1) [cytoplasm] => 1-phosphatidyl-1D-myo-inositol 4-phosphate (1-16:0, 2-18:1) [cell envelope]

4007. 1-phosphatidyl-1D-myo-inositol 4-phosphate (1-16:0, 2-18:1) transport, cell envelope-ER membrane (r_3915)
   1-phosphatidyl-1D-myo-inositol 4-phosphate (1-16:0, 2-18:1) [cell envelope] => 1-phosphatidyl-1D-myo-inositol 4-phosphate (1-16:0, 2-18:1) [endoplasmic reticulum membrane]

4008. 1-phosphatidyl-1D-myo-inositol 4-phosphate (1-16:0, 2-18:1) transport, cell envelope-ER membrane (reversible) (r_3915_REV)
   1-phosphatidyl-1D-myo-inositol 4-phosphate (1-16:0, 2-18:1) [endoplasmic reticulum membrane] => 1-phosphatidyl-1D-myo-inositol 4-phosphate (1-16:0, 2-18:1) [cell envelope]

4009. 1-phosphatidyl-1D-myo-inositol 4-phosphate (1-16:1, 2-18:1) transport, cell envelope-cytoplasm (r_3629)
   1-phosphatidyl-1D-myo-inositol 4-phosphate (1-16:1, 2-18:1) [cell envelope] => 1-phosphatidyl-1D-myo-inositol 4-phosphate (1-16:1, 2-18:1) [cytoplasm]

4010. 1-phosphatidyl-1D-myo-inositol 4-phosphate (1-16:1, 2-18:1) transport, cell envelope-cytoplasm (reversible) (r_3629_REV)
   1-phosphatidyl-1D-myo-inositol 4-phosphate (1-16:1, 2-18:1) [cytoplasm] => 1-phosphatidyl-1D-myo-inositol 4-phosphate (1-16:1, 2-18:1) [cell envelope]

4011. 1-phosphatidyl-1D-myo-inositol 4-phosphate (1-16:1, 2-18:1) transport, cell envelope-ER membrane (r_3916)
   1-phosphatidyl-1D-myo-inositol 4-phosphate (1-16:1, 2-18:1) [cell envelope] => 1-phosphatidyl-1D-myo-inositol 4-phosphate (1-16:1, 2-18:1) [endoplasmic reticulum membrane]

4012. 1-phosphatidyl-1D-myo-inositol 4-phosphate (1-16:1, 2-18:1) transport, cell envelope-ER membrane (reversible) (r_3916_REV)
   1-phosphatidyl-1D-myo-inositol 4-phosphate (1-16:1, 2-18:1) [endoplasmic reticulum membrane] => 1-phosphatidyl-1D-myo-inositol 4-phosphate (1-16:1, 2-18:1) [cell envelope]

4013. 1-phosphatidyl-1D-myo-inositol 4-phosphate (1-18:0, 2-18:1) transport, cell envelope-cytoplasm (r_3630)
   1-phosphatidyl-1D-myo-inositol 4-phosphate (1-18:0, 2-18:1) [cell envelope] => 1-phosphatidyl-1D-myo-inositol 4-phosphate (1-18:0, 2-18:1) [cytoplasm]

4014. 1-phosphatidyl-1D-myo-inositol 4-phosphate (1-18:0, 2-18:1) transport, cell envelope-cytoplasm (reversible) (r_3630_REV)
   1-phosphatidyl-1D-myo-inositol 4-phosphate (1-18:0, 2-18:1) [cytoplasm] => 1-phosphatidyl-1D-myo-inositol 4-phosphate (1-18:0, 2-18:1) [cell envelope]

4015. 1-phosphatidyl-1D-myo-inositol 4-phosphate (1-18:0, 2-18:1) transport, cell envelope-ER membrane (r_3917)
   1-phosphatidyl-1D-myo-inositol 4-phosphate (1-18:0, 2-18:1) [cell envelope] => 1-phosphatidyl-1D-myo-inositol 4-phosphate (1-18:0, 2-18:1) [endoplasmic reticulum membrane]

4016. 1-phosphatidyl-1D-myo-inositol 4-phosphate (1-18:0, 2-18:1) transport, cell envelope-ER membrane (reversible) (r_3917_REV)
   1-phosphatidyl-1D-myo-inositol 4-phosphate (1-18:0, 2-18:1) [endoplasmic reticulum membrane] => 1-phosphatidyl-1D-myo-inositol 4-phosphate (1-18:0, 2-18:1) [cell envelope]

4017. 1-phosphatidyl-1D-myo-inositol 4-phosphate (1-18:1, 2-18:1) transport, cell envelope-cytoplasm (r_3631)
   1-phosphatidyl-1D-myo-inositol 4-phosphate (1-18:1, 2-18:1) [cell envelope] => 1-phosphatidyl-1D-myo-inositol 4-phosphate (1-18:1, 2-18:1) [cytoplasm]

4018. 1-phosphatidyl-1D-myo-inositol 4-phosphate (1-18:1, 2-18:1) transport, cell envelope-cytoplasm (reversible) (r_3631_REV)
   1-phosphatidyl-1D-myo-inositol 4-phosphate (1-18:1, 2-18:1) [cytoplasm] => 1-phosphatidyl-1D-myo-inositol 4-phosphate (1-18:1, 2-18:1) [cell envelope]

4019. 1-phosphatidyl-1D-myo-inositol 4-phosphate (1-18:1, 2-18:1) transport, cell envelope-ER membrane (r_3918)
   1-phosphatidyl-1D-myo-inositol 4-phosphate (1-18:1, 2-18:1) [cell envelope] => 1-phosphatidyl-1D-myo-inositol 4-phosphate (1-18:1, 2-18:1) [endoplasmic reticulum membrane]

4020. 1-phosphatidyl-1D-myo-inositol 4-phosphate (1-18:1, 2-18:1) transport, cell envelope-ER membrane (reversible) (r_3918_REV)
   1-phosphatidyl-1D-myo-inositol 4-phosphate (1-18:1, 2-18:1) [endoplasmic reticulum membrane] => 1-phosphatidyl-1D-myo-inositol 4-phosphate (1-18:1, 2-18:1) [cell envelope]

4021. 1-phosphatidyl-1D-myo-inositol 3,5-bisphosphate (1-16:0, 2-16:1) transport, vacuolar membrane-cytoplasm (r_3654)
   1-phosphatidyl-1D-myo-inositol 3,5-bisphosphate (1-16:0, 2-16:1) [vacuolar membrane] => 1-phosphatidyl-1D-myo-inositol 3,5-bisphosphate (1-16:0, 2-16:1) [cytoplasm]

4022. 1-phosphatidyl-1D-myo-inositol 3,5-bisphosphate (1-16:0, 2-16:1) transport, vacuolar membrane-cytoplasm (reversible) (r_3654_REV)
   1-phosphatidyl-1D-myo-inositol 3,5-bisphosphate (1-16:0, 2-16:1) [cytoplasm] => 1-phosphatidyl-1D-myo-inositol 3,5-bisphosphate (1-16:0, 2-16:1) [vacuolar membrane]

4023. 1-phosphatidyl-1D-myo-inositol 3,5-bisphosphate (1-16:0, 2-16:1) transport, vacuolar membrane-cell envelope (r_3949)
   1-phosphatidyl-1D-myo-inositol 3,5-bisphosphate (1-16:0, 2-16:1) [vacuolar membrane] => 1-phosphatidyl-1D-myo-inositol 3,5-bisphosphate (1-16:0, 2-16:1) [cell envelope]

4024. 1-phosphatidyl-1D-myo-inositol 3,5-bisphosphate (1-16:0, 2-16:1) transport, vacuolar membrane-cell envelope (reversible) (r_3949_REV)
   1-phosphatidyl-1D-myo-inositol 3,5-bisphosphate (1-16:0, 2-16:1) [cell envelope] => 1-phosphatidyl-1D-myo-inositol 3,5-bisphosphate (1-16:0, 2-16:1) [vacuolar membrane]

4025. 1-phosphatidyl-1D-myo-inositol 3,5-bisphosphate (1-16:1, 2-16:1) transport, vacuolar membrane-cytoplasm (r_3655)
   1-phosphatidyl-1D-myo-inositol 3,5-bisphosphate (1-16:1, 2-16:1) [vacuolar membrane] => 1-phosphatidyl-1D-myo-inositol 3,5-bisphosphate (1-16:1, 2-16:1) [cytoplasm]

4026. 1-phosphatidyl-1D-myo-inositol 3,5-bisphosphate (1-16:1, 2-16:1) transport, vacuolar membrane-cytoplasm (reversible) (r_3655_REV)
   1-phosphatidyl-1D-myo-inositol 3,5-bisphosphate (1-16:1, 2-16:1) [cytoplasm] => 1-phosphatidyl-1D-myo-inositol 3,5-bisphosphate (1-16:1, 2-16:1) [vacuolar membrane]

4027. 1-phosphatidyl-1D-myo-inositol 3,5-bisphosphate (1-16:1, 2-16:1) transport, vacuolar membrane-cell envelope (r_3950)
   1-phosphatidyl-1D-myo-inositol 3,5-bisphosphate (1-16:1, 2-16:1) [vacuolar membrane] => 1-phosphatidyl-1D-myo-inositol 3,5-bisphosphate (1-16:1, 2-16:1) [cell envelope]

4028. 1-phosphatidyl-1D-myo-inositol 3,5-bisphosphate (1-16:1, 2-16:1) transport, vacuolar membrane-cell envelope (reversible) (r_3950_REV)
   1-phosphatidyl-1D-myo-inositol 3,5-bisphosphate (1-16:1, 2-16:1) [cell envelope] => 1-phosphatidyl-1D-myo-inositol 3,5-bisphosphate (1-16:1, 2-16:1) [vacuolar membrane]

4029. 1-phosphatidyl-1D-myo-inositol 3,5-bisphosphate (1-18:0, 2-16:1) transport, vacuolar membrane-cytoplasm (r_3656)
   1-phosphatidyl-1D-myo-inositol 3,5-bisphosphate (1-18:0, 2-16:1) [vacuolar membrane] => 1-phosphatidyl-1D-myo-inositol 3,5-bisphosphate (1-18:0, 2-16:1) [cytoplasm]

4030. 1-phosphatidyl-1D-myo-inositol 3,5-bisphosphate (1-18:0, 2-16:1) transport, vacuolar membrane-cytoplasm (reversible) (r_3656_REV)
   1-phosphatidyl-1D-myo-inositol 3,5-bisphosphate (1-18:0, 2-16:1) [cytoplasm] => 1-phosphatidyl-1D-myo-inositol 3,5-bisphosphate (1-18:0, 2-16:1) [vacuolar membrane]

4031. 1-phosphatidyl-1D-myo-inositol 3,5-bisphosphate (1-18:0, 2-16:1) transport, vacuolar membrane-cell envelope (r_3951)
   1-phosphatidyl-1D-myo-inositol 3,5-bisphosphate (1-18:0, 2-16:1) [vacuolar membrane] => 1-phosphatidyl-1D-myo-inositol 3,5-bisphosphate (1-18:0, 2-16:1) [cell envelope]

4032. 1-phosphatidyl-1D-myo-inositol 3,5-bisphosphate (1-18:0, 2-16:1) transport, vacuolar membrane-cell envelope (reversible) (r_3951_REV)
   1-phosphatidyl-1D-myo-inositol 3,5-bisphosphate (1-18:0, 2-16:1) [cell envelope] => 1-phosphatidyl-1D-myo-inositol 3,5-bisphosphate (1-18:0, 2-16:1) [vacuolar membrane]

4033. 1-phosphatidyl-1D-myo-inositol 3,5-bisphosphate (1-18:1, 2-16:1) transport, vacuolar membrane-cytoplasm (r_3657)
   1-phosphatidyl-1D-myo-inositol 3,5-bisphosphate (1-18:1, 2-16:1) [vacuolar membrane] => 1-phosphatidyl-1D-myo-inositol 3,5-bisphosphate (1-18:1, 2-16:1) [cytoplasm]

4034. 1-phosphatidyl-1D-myo-inositol 3,5-bisphosphate (1-18:1, 2-16:1) transport, vacuolar membrane-cytoplasm (reversible) (r_3657_REV)
   1-phosphatidyl-1D-myo-inositol 3,5-bisphosphate (1-18:1, 2-16:1) [cytoplasm] => 1-phosphatidyl-1D-myo-inositol 3,5-bisphosphate (1-18:1, 2-16:1) [vacuolar membrane]

4035. 1-phosphatidyl-1D-myo-inositol 3,5-bisphosphate (1-18:1, 2-16:1) transport, vacuolar membrane-cell envelope (r_3952)
   1-phosphatidyl-1D-myo-inositol 3,5-bisphosphate (1-18:1, 2-16:1) [vacuolar membrane] => 1-phosphatidyl-1D-myo-inositol 3,5-bisphosphate (1-18:1, 2-16:1) [cell envelope]

4036. 1-phosphatidyl-1D-myo-inositol 3,5-bisphosphate (1-18:1, 2-16:1) transport, vacuolar membrane-cell envelope (reversible) (r_3952_REV)
   1-phosphatidyl-1D-myo-inositol 3,5-bisphosphate (1-18:1, 2-16:1) [cell envelope] => 1-phosphatidyl-1D-myo-inositol 3,5-bisphosphate (1-18:1, 2-16:1) [vacuolar membrane]

4037. 1-phosphatidyl-1D-myo-inositol 3,5-bisphosphate (1-16:0, 2-18:1) transport, vacuolar membrane-cytoplasm (r_3658)
   1-phosphatidyl-1D-myo-inositol 3,5-bisphosphate (1-16:0, 2-18:1) [vacuolar membrane] => 1-phosphatidyl-1D-myo-inositol 3,5-bisphosphate (1-16:0, 2-18:1) [cytoplasm]

4038. 1-phosphatidyl-1D-myo-inositol 3,5-bisphosphate (1-16:0, 2-18:1) transport, vacuolar membrane-cytoplasm (reversible) (r_3658_REV)
   1-phosphatidyl-1D-myo-inositol 3,5-bisphosphate (1-16:0, 2-18:1) [cytoplasm] => 1-phosphatidyl-1D-myo-inositol 3,5-bisphosphate (1-16:0, 2-18:1) [vacuolar membrane]

4039. 1-phosphatidyl-1D-myo-inositol 3,5-bisphosphate (1-16:0, 2-18:1) transport, vacuolar membrane-cell envelope (r_3953)
   1-phosphatidyl-1D-myo-inositol 3,5-bisphosphate (1-16:0, 2-18:1) [vacuolar membrane] => 1-phosphatidyl-1D-myo-inositol 3,5-bisphosphate (1-16:0, 2-18:1) [cell envelope]

4040. 1-phosphatidyl-1D-myo-inositol 3,5-bisphosphate (1-16:0, 2-18:1) transport, vacuolar membrane-cell envelope (reversible) (r_3953_REV)
   1-phosphatidyl-1D-myo-inositol 3,5-bisphosphate (1-16:0, 2-18:1) [cell envelope] => 1-phosphatidyl-1D-myo-inositol 3,5-bisphosphate (1-16:0, 2-18:1) [vacuolar membrane]

4041. 1-phosphatidyl-1D-myo-inositol 3,5-bisphosphate (1-16:1, 2-18:1) transport, vacuolar membrane-cytoplasm (r_3659)
   1-phosphatidyl-1D-myo-inositol 3,5-bisphosphate (1-16:1, 2-18:1) [vacuolar membrane] => 1-phosphatidyl-1D-myo-inositol 3,5-bisphosphate (1-16:1, 2-18:1) [cytoplasm]

4042. 1-phosphatidyl-1D-myo-inositol 3,5-bisphosphate (1-16:1, 2-18:1) transport, vacuolar membrane-cytoplasm (reversible) (r_3659_REV)
   1-phosphatidyl-1D-myo-inositol 3,5-bisphosphate (1-16:1, 2-18:1) [cytoplasm] => 1-phosphatidyl-1D-myo-inositol 3,5-bisphosphate (1-16:1, 2-18:1) [vacuolar membrane]

4043. 1-phosphatidyl-1D-myo-inositol 3,5-bisphosphate (1-16:1, 2-18:1) transport, vacuolar membrane-cell envelope (r_3954)
   1-phosphatidyl-1D-myo-inositol 3,5-bisphosphate (1-16:1, 2-18:1) [vacuolar membrane] => 1-phosphatidyl-1D-myo-inositol 3,5-bisphosphate (1-16:1, 2-18:1) [cell envelope]

4044. 1-phosphatidyl-1D-myo-inositol 3,5-bisphosphate (1-16:1, 2-18:1) transport, vacuolar membrane-cell envelope (reversible) (r_3954_REV)
   1-phosphatidyl-1D-myo-inositol 3,5-bisphosphate (1-16:1, 2-18:1) [cell envelope] => 1-phosphatidyl-1D-myo-inositol 3,5-bisphosphate (1-16:1, 2-18:1) [vacuolar membrane]

4045. 1-phosphatidyl-1D-myo-inositol 3,5-bisphosphate (1-18:0, 2-18:1) transport, vacuolar membrane-cytoplasm (r_3660)
   1-phosphatidyl-1D-myo-inositol 3,5-bisphosphate (1-18:0, 2-18:1) [vacuolar membrane] => 1-phosphatidyl-1D-myo-inositol 3,5-bisphosphate (1-18:0, 2-18:1) [cytoplasm]

4046. 1-phosphatidyl-1D-myo-inositol 3,5-bisphosphate (1-18:0, 2-18:1) transport, vacuolar membrane-cytoplasm (reversible) (r_3660_REV)
   1-phosphatidyl-1D-myo-inositol 3,5-bisphosphate (1-18:0, 2-18:1) [cytoplasm] => 1-phosphatidyl-1D-myo-inositol 3,5-bisphosphate (1-18:0, 2-18:1) [vacuolar membrane]

4047. 1-phosphatidyl-1D-myo-inositol 3,5-bisphosphate (1-18:0, 2-18:1) transport, vacuolar membrane-cell envelope (r_3955)
   1-phosphatidyl-1D-myo-inositol 3,5-bisphosphate (1-18:0, 2-18:1) [vacuolar membrane] => 1-phosphatidyl-1D-myo-inositol 3,5-bisphosphate (1-18:0, 2-18:1) [cell envelope]

4048. 1-phosphatidyl-1D-myo-inositol 3,5-bisphosphate (1-18:0, 2-18:1) transport, vacuolar membrane-cell envelope (reversible) (r_3955_REV)
   1-phosphatidyl-1D-myo-inositol 3,5-bisphosphate (1-18:0, 2-18:1) [cell envelope] => 1-phosphatidyl-1D-myo-inositol 3,5-bisphosphate (1-18:0, 2-18:1) [vacuolar membrane]

4049. 1-phosphatidyl-1D-myo-inositol 3,5-bisphosphate (1-18:1, 2-18:1) transport, vacuolar membrane-cytoplasm (r_3661)
   1-phosphatidyl-1D-myo-inositol 3,5-bisphosphate (1-18:1, 2-18:1) [vacuolar membrane] => 1-phosphatidyl-1D-myo-inositol 3,5-bisphosphate (1-18:1, 2-18:1) [cytoplasm]

4050. 1-phosphatidyl-1D-myo-inositol 3,5-bisphosphate (1-18:1, 2-18:1) transport, vacuolar membrane-cytoplasm (reversible) (r_3661_REV)
   1-phosphatidyl-1D-myo-inositol 3,5-bisphosphate (1-18:1, 2-18:1) [cytoplasm] => 1-phosphatidyl-1D-myo-inositol 3,5-bisphosphate (1-18:1, 2-18:1) [vacuolar membrane]

4051. 1-phosphatidyl-1D-myo-inositol 3,5-bisphosphate (1-18:1, 2-18:1) transport, vacuolar membrane-cell envelope (r_3956)
   1-phosphatidyl-1D-myo-inositol 3,5-bisphosphate (1-18:1, 2-18:1) [vacuolar membrane] => 1-phosphatidyl-1D-myo-inositol 3,5-bisphosphate (1-18:1, 2-18:1) [cell envelope]

4052. 1-phosphatidyl-1D-myo-inositol 3,5-bisphosphate (1-18:1, 2-18:1) transport, vacuolar membrane-cell envelope (reversible) (r_3956_REV)
   1-phosphatidyl-1D-myo-inositol 3,5-bisphosphate (1-18:1, 2-18:1) [cell envelope] => 1-phosphatidyl-1D-myo-inositol 3,5-bisphosphate (1-18:1, 2-18:1) [vacuolar membrane]

4053. TAG (1-16:0, 2-16:1, 3-16:0) transport, ER membrane-lipid particle (r_3685)
   triglyceride (1-16:0, 2-16:1, 3-16:0) [endoplasmic reticulum membrane] => triglyceride (1-16:0, 2-16:1, 3-16:0) [lipid particle]

4054. TAG (1-16:0, 2-16:1, 3-16:0) transport, ER membrane-lipid particle (reversible) (r_3685_REV)
   triglyceride (1-16:0, 2-16:1, 3-16:0) [lipid particle] => triglyceride (1-16:0, 2-16:1, 3-16:0) [endoplasmic reticulum membrane]

4055. TAG (1-16:0, 2-16:1, 3-16:1) transport, ER membrane-lipid particle (r_3686)
   triglyceride (1-16:0, 2-16:1, 3-16:1) [endoplasmic reticulum membrane] => triglyceride (1-16:0, 2-16:1, 3-16:1) [lipid particle]

4056. TAG (1-16:0, 2-16:1, 3-16:1) transport, ER membrane-lipid particle (reversible) (r_3686_REV)
   triglyceride (1-16:0, 2-16:1, 3-16:1) [lipid particle] => triglyceride (1-16:0, 2-16:1, 3-16:1) [endoplasmic reticulum membrane]

4057. TAG (1-16:0, 2-16:1, 3-18:0) transport, ER membrane-lipid particle (r_3687)
   triglyceride (1-16:0, 2-16:1, 3-18:0) [endoplasmic reticulum membrane] => triglyceride (1-16:0, 2-16:1, 3-18:0) [lipid particle]

4058. TAG (1-16:0, 2-16:1, 3-18:0) transport, ER membrane-lipid particle (reversible) (r_3687_REV)
   triglyceride (1-16:0, 2-16:1, 3-18:0) [lipid particle] => triglyceride (1-16:0, 2-16:1, 3-18:0) [endoplasmic reticulum membrane]

4059. TAG (1-16:0, 2-16:1, 3-18:1) transport, ER membrane-lipid particle (r_3688)
   triglyceride (1-16:0, 2-16:1, 3-18:1) [endoplasmic reticulum membrane] => triglyceride (1-16:0, 2-16:1, 3-18:1) [lipid particle]

4060. TAG (1-16:0, 2-16:1, 3-18:1) transport, ER membrane-lipid particle (reversible) (r_3688_REV)
   triglyceride (1-16:0, 2-16:1, 3-18:1) [lipid particle] => triglyceride (1-16:0, 2-16:1, 3-18:1) [endoplasmic reticulum membrane]